S-adenosylmethioninamine biosynthesis in Cordyceps javanica

Class: Amine and polyamine biosynthesis. Proteins placed by automatic annotation (unreviewed entries).

Other members. Genes: IF1G_03997 (A0A545W207)
